# tenofovir pharmacokinetics pathway

Organism: Chinchilla lanigera
Source: Rat Genome Database Pathway Ontology annotations
Evidence codes: ISO sequence orthology

The pathway of processing - absorption, distribution, metabolism or elimination of tenofovir - a nucleotide analogue reverse transcriptase inhibitor. Genetic variations can result in changes in the availability of the drug.

Genes annotated directly (3):
- Ak1 (adenylate kinase 1): ISO from SMPDB
- Ak2 (adenylate kinase 2): ISO from SMPDB
- LOC102025966 (nucleoside diphosphate kinase A): ISO from SMPDB

Identifier: PW:0001772
Parent terms: is a tenofovir drug pathway
